Pathway: AMPK signaling pathway - Gracilinanus agilis (agile gracile opossum)
KEGG pathway gas04152
Organism: Gracilinanus agilis (agile gracile opossum) (Eukaryotes > Animals > Mammals > Didelphimorphia)
The steps and any description are KEGG's general ones. This genome's genes are matched to them by orthology.
Class: Environmental Information Processing > Signal transduction

[Interactions and regulation (reference wiring, genes placed by orthology)]
* beta-D-Fructose 2,6-bisphosphate activates PFKL/PFKP/PFKM.
* beta-D-Fructose 2,6-bisphosphate inhibits 123235273 [FBP] group (123235273 [FBP], 123235282 [FBP], 123254089 [FBP], 123254954 [FBP]).
* LEP activates LEPR.
* MAP3K7 activates PRKAA1 group (PRKAA1, PRKAA2, PRKAB1, PRKAB2, PRKAG3, PRKAG2, PRKAG1) by phosphorylation.
* PRKAA1 group inhibits ELAVL1.
* PRKAA1 group activates PFKFB2 group (PFKFB2, PFKFB3, PFKFB4, 123254002 [PFKFB1]), EEF2K, PPARGC1A, MLYCD and the complex of TSC1 + TSC2 by phosphorylation.
* PRKAA1 group inhibits CRTC2, GYS1/GYS2, HMGCR, ACACB, ACACA, MTOR/RPTOR/AKT1S1, TBC1D1 and CFTR by phosphorylation.
* PRKAA1 group indirectly activates CD36.
* PRKAA1 group indirectly inhibits SREBF1.
* CRTC2 induces expression of PCK1/PCK2 and PPARGC1A.
* EEF2K inhibits EEF2/123234203 [EEF2].
* ELAVL1 activates CCNA1 group (CCNA1, CCNA2, 123233185 [CCNA], 123233186 [CCNA], 123233190 [CCNA], 123233191 [CCNA], 123240765 [CCNA]).
* PPARGC1A changes state to PPARGC1A.
* PPARGC1A induces expression of SLC2A4.
* TBC1D1 inhibits RAB2A group (RAB2A, RAB8A, RAB10, RAB11B, RAB14, 123253531 [RAB2A]).
* RAB2A group activates SLC2A4.
* SREBF1 induces expression of FASN, ACACA and SCD/SCD5.
* The complex of TSC1 + TSC2 inhibits RHEB.
* RHEB activates MTOR/RPTOR/AKT1S1.
* MTOR/RPTOR/AKT1S1 activates RPS6KB1/RPS6KB2 and PPARG.
* MTOR/RPTOR/AKT1S1 inhibits EIF4EBP1 and ULK1.
* CREB1 group (CREB1, CREB3, CREB3L3, CREB3L4, CREB3L2, CREB3L1) binds CRTC2.
* ADIPOQ activates ADIPOR1/ADIPOR2.
* ADIPOR1/ADIPOR2 indirectly activates Calcium cation.
* Calcium cation activates CAMKK2.
* CAMKK2 activates PRKAA1 group by phosphorylation.
* ADRA1A indirectly activates PRKAA1 group.
* The complex of STRADA/STRADB + CAB39L/CAB39 + STK11 activates PRKAA1 group by phosphorylation.
* NAD+ activates SIRT1.
* FOXO1/FOXO3 changes state to FOXO1/FOXO3.
* CIDEA inhibits PRKAA1 group.
* Malonyl-CoA inhibits CPT1A group (CPT1A, CPT1B, 123255507 [CPT1C], 123256098 [CPT1C]).
* IGF1 activates IGF1R.
* IGF1R activates IRS1 group (IRS1, IRS2, 123253748 [IRS2], 123246324 [IRS3]).
* IRS1 group activates PIK3CD group (PIK3CD, PIK3CB, PIK3CA, PIK3R1, 123256513 [PIK3R1_2_3], 123256515 [PIK3R1_2_3]).
* PIK3CD group activates Phosphatidylinositol-3,4,5-trisphosphate.
* Phosphatidylinositol-3,4,5-trisphosphate activates PDPK1/123244679 [PDPK1].
* PDPK1/123244679 [PDPK1] activates AKT1/AKT2/AKT3 by phosphorylation.
* AKT1/AKT2/AKT3 inhibits the complex of TSC1 + TSC2.
* INS activates INSR.
* INSR activates IRS1 group.

[Genes]
* HMGCR (123236693): 3-hydroxy-3-methylglutaryl-Coenzyme A reductase isoform X1 [K00021; EC 1.1.1.34]
* SCD (123232994): stearoyl-CoA desaturase [K00507; EC 1.14.19.1]
* SCD5 (123251961): stearoyl-CoA desaturase 5 [K00507; EC 1.14.19.1]
* FASN (123247142): fatty acid synthase [K00665; EC 2.3.1.85]
* GYS1 (123239826): glycogen [starch] synthase, muscle isoform X1 [K00693; EC 2.4.1.11]
* GYS2 (123248836): glycogen [starch] synthase, liver isoform X1 [K00693; EC 2.4.1.11]
* PFKL (123244810): ATP-dependent 6-phosphofructokinase, liver type isoform X1 [K00850; EC 2.7.1.11]
* PFKP (123249362): ATP-dependent 6-phosphofructokinase, platelet type [K00850; EC 2.7.1.11]
* PFKM (123249380): ATP-dependent 6-phosphofructokinase, muscle type isoform X1 [K00850; EC 2.7.1.11]
* PIK3CD (123240288): phosphatidylinositol 4,5-bisphosphate 3-kinase catalytic subunit delta isoform [K00922; EC 2.7.1.153]
* PIK3CB (123242322): phosphatidylinositol 4,5-bisphosphate 3-kinase catalytic subunit beta isoform isoform X1 [K00922; EC 2.7.1.153]
* PIK3CA (123242831): phosphatidylinositol 4,5-bisphosphate 3-kinase catalytic subunit alpha isoform [K00922; EC 2.7.1.153]
* G6PC2 (123239267): glucose-6-phosphatase 2 [K01084; EC 3.1.3.9]
* G6PC1 (123244164): glucose-6-phosphatase catalytic subunit 1 [K01084; EC 3.1.3.9]
* G6PC3 (123244837): glucose-6-phosphatase 3 [K01084; EC 3.1.3.9]
* PFKFB3 (123250601): 6-phosphofructo-2-kinase/fructose-2, 6-bisphosphatase 3 isoform X1 [K01103; EC 2.7.1.105, 3.1.3.46]
* MLYCD (123237036): malonyl-CoA decarboxylase, mitochondrial isoform X1 [K01578; EC 4.1.1.9]
* PCK1 (123237147): phosphoenolpyruvate carboxykinase, cytosolic [GTP] [K01596; EC 4.1.1.32]
* PCK2 (123237978): phosphoenolpyruvate carboxykinase [GTP], mitochondrial [K01596; EC 4.1.1.32]
* ACACB (123256906): acetyl-CoA carboxylase 2 [K01946; EC 6.4.1.2, 6.3.4.14, 2.1.3.15]
* PIK3R1 (123236876): phosphatidylinositol 3-kinase regulatory subunit alpha isoform X1 [K02649]
* 123256513: phosphoinositide-3-kinase regulatory subunit alpha/beta/delta [K02649]
* 123256515: phosphoinositide-3-kinase regulatory subunit alpha/beta/delta [K02649]
* 123234203: LOW QUALITY PROTEIN: elongation factor 2-like [K03234]
* EEF2 (123243029): elongation factor 2 [K03234]
* PPP2R1A (123240795): serine/threonine-protein phosphatase 2A 65 kDa regulatory subunit A alpha isoform [K03456]
* PPP2R1B (123241835): serine/threonine-protein phosphatase 2A 65 kDa regulatory subunit A beta isoform [K03456]
* 123235273: LOW QUALITY PROTEIN: fructose-1,6-bisphosphatase 1-like [K03841; EC 3.1.3.11]
* 123235282: fructose-1,6-bisphosphatase isozyme 2 [K03841; EC 3.1.3.11]
* 123254089: fructose-1,6-bisphosphatase 1-like [K03841; EC 3.1.3.11]
* 123254954: fructose-1,6-bisphosphatase 1-like [K03841; EC 3.1.3.11]
* ADRA1A (123234476): alpha-1A adrenergic receptor [K04135]
* PPP2R2D (123233025): serine/threonine-protein phosphatase 2A 55 kDa regulatory subunit B delta isoform isoform X1 [K04354]
* PPP2R2B (123235614): serine/threonine-protein phosphatase 2A 55 kDa regulatory subunit B beta isoform isoform X1 [K04354]
* PPP2R2A (123236652): serine/threonine-protein phosphatase 2A 55 kDa regulatory subunit B alpha isoform [K04354]
* PPP2R2C (123251504): protein phosphatase 2, regulatory subunit B, gamma isoform X1 [K04354]
* PPP2CA (123237637): serine/threonine-protein phosphatase 2A catalytic subunit alpha isoform [K04382; EC 3.1.3.16]
* PPP2CB (123251011): serine/threonine-protein phosphatase 2A catalytic subunit beta isoform [K04382; EC 3.1.3.16]
* 123252361: serine/threonine-protein phosphatase 2A catalytic subunit alpha isoform-like [K04382; EC 3.1.3.16]
* MAP3K7 (123247552): mitogen-activated protein kinase kinase kinase 7 isoform X1 [K04427; EC 2.7.11.25]
* AKT1 (123237620): RAC-alpha serine/threonine-protein kinase [K04456; EC 2.7.11.1]
* AKT2 (123242998): RAC-beta serine/threonine-protein kinase isoform X1 [K04456; EC 2.7.11.1]
* AKT3 (123247425): RAC-gamma serine/threonine-protein kinase [K04456; EC 2.7.11.1]
* INS (123256044): insulin [K04526]
* INSR (123256825): insulin receptor [K04527; EC 2.7.10.1]
* RPS6KB1 (123245982): ribosomal protein S6 kinase beta-1 isoform X1 [K04688; EC 2.7.11.1]
* RPS6KB2 (123252917): ribosomal protein S6 kinase beta-2 [K04688; EC 2.7.11.1]
* CFTR (123249455): LOW QUALITY PROTEIN: cystic fibrosis transmembrane conductance regulator [K05031; EC 5.6.1.6]
* LEPR (123245760): leptin receptor [K05062]
* IGF1R (123238083): insulin-like growth factor 1 receptor [K05087; EC 2.7.10.1]
* LEP (123248797): leptin [K05424]
* IGF1 (123250427): insulin-like growth factor I isoform X1 [K05459]
* CREB1 (123242713): cyclic AMP-responsive element-binding protein 1 isoform X1 [K05870]
* CD36 (123249526): platelet glycoprotein 4 [K06259]
* PDPK1 (123231496): 3-phosphoinositide-dependent protein kinase 1 [K06276; EC 2.7.11.1]
* 123244679: 3-phosphoinositide-dependent protein kinase 1-like [K06276; EC 2.7.11.1]
* 123233185: cyclin-A [K06627]
* 123233186: cyclin-A [K06627]
* 123233190: cyclin-A [K06627]
* 123233191: cyclin-A [K06627]
* 123240765: cyclin-A [K06627]
* CCNA1 (123241261): cyclin-A1 [K06627]
* CCNA2 (123251689): cyclin-A2 [K06627]
* IRS2 (123242631): insulin receptor substrate 2 [K07187]
* 123253748: insulin receptor substrate 2 [K07187]
* SLC2A4 (123244446): solute carrier family 2, facilitated glucose transporter member 4 isoform X1 [K07191]
* SREBF1 (123235564): sterol regulatory element-binding transcription factor 1 [K07197]
* PRKAA1 (123237312): 5'-AMP-activated protein kinase catalytic subunit alpha-1 isoform X1 [K07198; EC 2.7.11.31]
* PRKAA2 (123247110): 5'-AMP-activated protein kinase catalytic subunit alpha-2 [K07198; EC 2.7.11.31]
* PRKAB1 (123232400): 5'-AMP-activated protein kinase subunit beta-1 [K07199]
* PRKAB2 (123247235): 5'-AMP-activated protein kinase subunit beta-2 isoform X1 [K07199]
* PRKAG3 (123240152): 5'-AMP-activated protein kinase subunit gamma-3 [K07200]
* PRKAG2 (123248612): 5'-AMP-activated protein kinase subunit gamma-2 isoform X1 [K07200]
* PRKAG1 (123248894): 5'-AMP-activated protein kinase subunit gamma-1 isoform X1 [K07200]
* FOXO1 (123241253): forkhead box protein O1 [K07201]
* PPARGC1A (123251628): peroxisome proliferator-activated receptor gamma coactivator 1-alpha [K07202]
* MTOR (123240305): serine/threonine-protein kinase mTOR [K07203; EC 2.7.11.1]
* RPTOR (123247337): regulatory-associated protein of mTOR isoform X1 [K07204]
* EIF4EBP1 (123236992): eukaryotic translation initiation factor 4E-binding protein 1 [K07205]
* TSC1 (123235210): hamartin isoform X1 [K07206]
* TSC2 (123231037): tuberin [K07207]
* RHEB (123248452): GTP-binding protein Rheb [K07208]
* ADIPOQ (123254619): adiponectin [K07296]
* ADIPOR1 (123244963): adiponectin receptor [K07297]
* ADIPOR2 (123249408): adiponectin receptor [K07297]
* STK11 (123243678): serine/threonine-protein kinase STK11 [K07298; EC 2.7.11.1]
* CAMKK2 (123256858): calcium/calmodulin-dependent protein kinase kinase 2 [K07359; EC 2.7.11.17]
* RAB2A (123238917): ras-related protein Rab-2A [K07877]
* 123253531: ras-related protein Rab-2A-like [K07877]
* RAB14 (123237378): ras-related protein Rab-14 [K07881]
* RAB8A (123232193): ras-related protein Rab-8A [K07901]
* RAB10 (123237092): ras-related protein Rab-10 [K07903]
* RAB11B (123244344): ras-related protein Rab-11B [K07905]
* STRADA (123247919): STE20-related kinase adapter protein alpha isoform X1 [K08271]
* CAB39L (123240558): calcium-binding protein 39-like [K08272]
* CAB39 (123244725): calcium-binding protein 39 [K08272]
* EEF2K (123231197): eukaryotic elongation factor 2 kinase [K08292; EC 2.7.11.20]
* PPARG (123239366): peroxisome proliferator-activated receptor gamma [K08530]
* CPT1A (123252985): carnitine O-palmitoyltransferase 1, liver isoform isoform X1 [K08765; EC 2.3.1.21]
* CREB3 (123232395): cyclic AMP-responsive element-binding protein 3 [K09048]
* CREB3L3 (123242984): cyclic AMP-responsive element-binding protein 3-like protein 3 isoform X1 [K09048]
* CREB3L4 (123247071): LOW QUALITY PROTEIN: cyclic AMP-responsive element-binding protein 3-like protein 4 [K09048]
* CREB3L2 (123249476): cyclic AMP-responsive element-binding protein 3-like protein 2 [K09048]
* CREB3L1 (123252575): cyclic AMP-responsive element-binding protein 3-like protein 1 [K09048]
* FOXO3 (123247693): forkhead box protein O3 [K09408]
* ACACA (123244988): acetyl-CoA carboxylase 1 isoform X1 [K11262; EC 6.4.1.2, 6.3.4.14, 2.1.3.15]
* SIRT1 (123234414): NAD-dependent protein deacetylase sirtuin-1 [K11411; EC 2.3.1.286]
* PPP2R3C (123237685): serine/threonine-protein phosphatase 2A regulatory subunit B'' subunit gamma [K11583]
* PPP2R3A (123242326): serine/threonine-protein phosphatase 2A regulatory subunit B'' subunit alpha isoform X1 [K11583]
* PPP2R3B (123242569): serine/threonine-protein phosphatase 2A regulatory subunit B'' subunit beta [K11583]
* 123232498: serine/threonine-protein phosphatase 2A regulatory subunit B' [K11584]
* PPP2R5C (123237600): serine/threonine-protein phosphatase 2A 56 kDa regulatory subunit gamma isoform isoform X1 [K11584]
* PPP2R5E (123237748): serine/threonine-protein phosphatase 2A 56 kDa regulatory subunit epsilon isoform [K11584]
* PPP2R5A (123245114): serine/threonine-protein phosphatase 2A 56 kDa regulatory subunit alpha isoform [K11584]
* PPP2R5D (123245668): serine/threonine-protein phosphatase 2A 56 kDa regulatory subunit delta isoform isoform X1 [K11584]
* ELAVL1 (123244245): ELAV-like protein 1 isoform X1 [K13088]
* IRS1 (123242758): insulin receptor substrate 1 [K16172]
* AKT1S1 (123239820): proline-rich AKT1 substrate 1 isoform X1 [K16184]
* CRTC2 (123246108): CREB-regulated transcription coactivator 2 [K16333]
* 123246324: insulin receptor substrate 3 [K17445]
* STRADB (123240079): STE20-related kinase adapter protein beta [K17532]
* TBC1D1 (123252020): TBC1 domain family member 1 [K18341]
* 123254002: 6-phosphofructo-2-kinase/fructose-2, 6-bisphosphatase 1-like isoform X1 [K19028; EC 2.7.1.105, 3.1.3.46]
* PFKFB2 (123243760): 6-phosphofructo-2-kinase/fructose-2, 6-bisphosphatase 2 [K19029; EC 2.7.1.105, 3.1.3.46]
* PFKFB4 (123255040): 6-phosphofructo-2-kinase/fructose-2, 6-bisphosphatase 4 isoform X1 [K19030; EC 2.7.1.105, 3.1.3.46]
* CPT1B (123248821): carnitine O-palmitoyltransferase 1, muscle isoform isoform X1 [K19523; EC 2.3.1.21]
* 123255507: carnitine O-palmitoyltransferase 1, brain isoform-like [K19524; EC 2.3.1.21]
* 123256098: carnitine O-palmitoyltransferase 1, brain isoform-like [K19524; EC 2.3.1.21]
* ULK1 (123244556): serine/threonine-protein kinase ULK1 isoform X1 [K21357; EC 2.7.11.1]
* CIDEA (123254130): cell death activator CIDE-A [K25893]
